Pathway: Cyanoamino acid metabolism - Halobacterium sp. DL1
KEGG pathway hdl00460
Organism: Halobacterium sp. DL1 (Prokaryotes > Archaea > Methanobacteriota > Halobacterium)
Genes are placed on KEGG's reference pathway by orthology. The organism may not use every step.
Class: Metabolism > Metabolism of other amino acids

Reactions
* L-Asparagine => L-Aspartate. L-Asparagine + H2O <=> L-Aspartate + Ammonia (R00485, EC 3.5.1.1). Catalysed by L-asparaginase / beta-aspartyl-peptidase: HALDL1_14370.
* Glycine <=> L-Serine. 5,10-Methylenetetrahydrofolate + Glycine + H2O <=> Tetrahydrofolate + L-Serine (R00945, EC 2.1.2.1). Catalysed by glycine hydroxymethyltransferase: glyA (HALDL1_12245).
